# Lipid metabolism > lipid degradation > fatty acid degradation > alternative beta-oxidation

Organism: Schrenkiella parvula
Source: MapMan bin assignment (PLAZA 5.0)

Lipid metabolism > lipid degradation > fatty acid degradation > alternative beta-oxidation > monofunctional enoyl-CoA hydratase (1):
Sp5g31280

Lipid metabolism > lipid degradation > fatty acid degradation > alternative beta-oxidation > monofunctionial hydroxyacyl-CoA dehydrogenase (1):
Sp3g05780

Identifier: 5.7.3.3
Parent bin: Lipid metabolism > lipid degradation > fatty acid degradation
Child terms with annotated genes: Lipid metabolism > lipid degradation > fatty acid degradation > alternative beta-oxidation > monofunctional enoyl-CoA hydratase (1); Lipid metabolism > lipid degradation > fatty acid degradation > alternative beta-oxidation > monofunctionial hydroxyacyl-CoA dehydrogenase (1)
